# LOC105161034 targets

Organism: Sesamum indicum
Source: PlantRegMap
Method: promoter motif matches that lie in conserved elements or pass the FunTFBS conservation filter

Targets with a functional binding site (FunTFBS) (6):
LOC105172055, LOC105165457, LOC105170885, LOC105175505, LOC105176504, LOC105159431

Targets with a motif in a conserved element (39):
ccsA, LOC105155739, LOC105155918, LOC105156695, LOC105157513, LOC105157881, LOC105160794, LOC105161278, LOC105161473, LOC105161626, LOC105162138, LOC105162579, LOC105163061, LOC105164495, LOC105164932, LOC105165529, LOC105167013, LOC105167675, LOC105168109, LOC105168369, LOC105168409, LOC105168440, LOC105168523, LOC105169547, LOC105173058,
LOC105173813, LOC105173936, LOC105173939, LOC105174004, LOC105174126, LOC105174319, LOC105175579, LOC105176313, LOC105176353, LOC105177061, LOC105179449, LOC105179648, tRNA-Leu, TRNAF-GAA

Product: NAC domain-containing protein 53
